UMP biosynthesis via de novo pathway in Halovibrio salipaludis

Class: Pyrimidine metabolism. Proteins placed by automatic annotation (unreviewed entries).

Sub-pathway: (S)-dihydroorotate from bicarbonate
Step 1 of 3: carbamoyl-phosphate synthase (glutamine-hydrolyzing) (EC 6.3.5.5); glutaminase (EC 3.5.1.2). Genes: carA (CK501_14750, A0A2A2EZ50)
  hydrogencarbonate + L-glutamine + 2 ATP + H2O = carbamoyl phosphate + L-glutamate + 2 ADP + phosphate + 2 H(+) [RHEA:18633]
  L-glutamine + H2O = L-glutamate + NH4(+) [RHEA:15889]
Step 1 of 3: carbamoyl-phosphate synthase (glutamine-hydrolyzing) (EC 6.3.5.5); carbamoyl-phosphate synthase (ammonia) (EC 6.3.4.16). Genes: carB (CK501_14755, A0A2A2EZH5)
  hydrogencarbonate + L-glutamine + 2 ATP + H2O = carbamoyl phosphate + L-glutamate + 2 ADP + phosphate + 2 H(+) [RHEA:18633]
  hydrogencarbonate + NH4(+) + 2 ATP = carbamoyl phosphate + 2 ADP + phosphate + 2 H(+) [RHEA:18029]
Step 2 of 3: aspartate carbamoyltransferase (EC 2.1.3.2). Genes: pyrB (CK501_02785, A0A2A2F999)
  carbamoyl phosphate + L-aspartate = N-carbamoyl-L-aspartate + phosphate + H(+) [RHEA:20013]
Step 3 of 3: dihydroorotase (EC 3.5.2.3). Genes: pyrC (CK501_09555, A0A2A2F5D8)
  (S)-dihydroorotate + H2O = N-carbamoyl-L-aspartate + H(+) [RHEA:24296]

Sub-pathway: orotate from (S)-dihydroorotate (quinone route)
Step 1 of 1: dihydroorotate dehydrogenase (quinone) (EC 1.3.5.2). Genes: pyrD (CK501_09445, A0A2A2F7Q9)
  (S)-dihydroorotate + a quinone = orotate + a quinol [RHEA:30187]

Sub-pathway: UMP from orotate
Step 1 of 2: orotate phosphoribosyltransferase (EC 2.4.2.10). Genes: pyrE (CK501_04385, A0A2A2FD27)
  orotidine 5'-phosphate + diphosphate = orotate + 5-phospho-alpha-D-ribose 1-diphosphate [RHEA:10380]
Step 2 of 2: orotidine-5'-phosphate decarboxylase (EC 4.1.1.23). Genes: pyrF (CK501_09480, A0A2A2F4Y1)
  orotidine 5'-phosphate + H(+) = UMP + CO2 [RHEA:11596]
